Betaine biosynthesis via choline pathway in Camphora micrantha

Class: Amine and polyamine biosynthesis. Proteins placed by automatic annotation (unreviewed entries).

Sub-pathway: betaine aldehyde from choline (monooxygenase route)
Step 1 of 1: choline monooxygenase (EC 1.14.15.7). Genes: CKAN_02063600 (A0A3S3NNW3), CKAN_02063700 (A0A3S3QXZ2)
  choline + 2 reduced [2Fe-2S]-[ferredoxin] + O2 + 2 H(+) = betaine aldehyde hydrate + 2 oxidized [2Fe-2S]-[ferredoxin] + H2O [RHEA:17769]
